One carbon pool by folate - Manis javanica (Malayan pangolin)
KEGG pathway mjv00670
Organism: Manis javanica (Malayan pangolin) (Eukaryotes > Animals > Mammals > Pholidota)
Derived from the reference map by orthology, which does not show that the pathway is active here.
Class: Metabolism > Metabolism of cofactors and vitamins

C1-unit interconversion, eukaryotes (module M00141, complete in this genome):
1) Tetrahydrofolate <=> 5,10-Methylenetetrahydrofolate. 5,10-Methylenetetrahydrofolate + Glycine + H2O <=> Tetrahydrofolate + L-Serine (R00945, EC 2.1.2.1). Catalysed by glycine hydroxymethyltransferase: SHMT2 (108385826), SHMT1 (108395479).
2) 5,10-Methylenetetrahydrofolate <=> 5,10-Methenyltetrahydrofolate. 5,10-Methylenetetrahydrofolate + NADP+ <=> 5,10-Methenyltetrahydrofolate + NADPH (R01220, EC 1.5.1.5). Catalysed by methylenetetrahydrofolate dehydrogenase (NADP+) / methenyltetrahydrofolate cyclohydrolase / formyltetrahydrofolate synthetase: MTHFD1 (108396567). Alternatively: 5,10-Methylenetetrahydrofolate + NAD+ <=> 5,10-Methenyltetrahydrofolate + NADH (R01218, EC 1.5.1.15). Catalysed by methylenetetrahydrofolate dehydrogenase(NAD+) / 5,10-methenyltetrahydrofolate cyclohydrolase: MTHFD2L (108397674), MTHFD2 (108402265).
3) 5,10-Methenyltetrahydrofolate <=> 10-Formyltetrahydrofolate. 5,10-Methenyltetrahydrofolate + H2O <=> 10-Formyltetrahydrofolate + H+ (R01655, EC 3.5.4.9). Catalysed by methylenetetrahydrofolate dehydrogenase (NADP+) / methenyltetrahydrofolate cyclohydrolase / formyltetrahydrofolate synthetase: MTHFD1; methylenetetrahydrofolate dehydrogenase(NAD+) / 5,10-methenyltetrahydrofolate cyclohydrolase: MTHFD2L, MTHFD2.
4) 10-Formyltetrahydrofolate <=> Tetrahydrofolate. Tetrahydrofolate + Formate + ATP <=> ADP + Orthophosphate + 10-Formyltetrahydrofolate (R00943, EC 6.3.4.3). Catalysed by methylenetetrahydrofolate dehydrogenase (NADP+) / methenyltetrahydrofolate cyclohydrolase / formyltetrahydrofolate synthetase: MTHFD1; monofunctional C1-tetrahydrofolate synthase, mitochondrial: MTHFD1L (108405588).

Methionine degradation (module M00035, complete in this genome):
1) L-Methionine => S-Adenosyl-L-methionine. Orthophosphate + Diphosphate + S-Adenosyl-L-methionine <=> ATP + L-Methionine + H2O (R00177, EC 2.5.1.6). Catalysed by S-adenosylmethionine synthetase: MAT2B (108401275), MAT1A (108402123), MAT2A (108405891).
2) S-Adenosyl-L-methionine => S-Adenosyl-L-homocysteine. S-Adenosyl-L-methionine + DNA cytosine <=> S-Adenosyl-L-homocysteine + 5-Methylcytosine in DNA (R04858, EC 2.1.1.37). Catalysed by DNA (cytosine-5)-methyltransferase 1: DNMT1 (108395486); DNA (cytosine-5)-methyltransferase 3: DNMT3A (108391589).
3) S-Adenosyl-L-homocysteine => L-Homocysteine. S-Adenosyl-L-homocysteine + H2O <=> Adenosine + L-Homocysteine (R00192, EC 3.13.2.1). Catalysed by adenosylhomocysteinase: AHCYL2 (108390534), AHCYL1 (108400991), AHCY (108407890).
4) L-Serine + L-Homocysteine => L-Cystathionine. L-Serine + L-Homocysteine <=> L-Cystathionine + H2O (R01290, EC 4.2.1.22). Catalysed by cystathionine beta-synthase: CBS (108392423).

Betaine biosynthesis, choline => betaine (module M00555, complete in this genome):
1) Choline => Betaine aldehyde. Choline + Acceptor <=> Betaine aldehyde + Reduced acceptor (R01025, EC 1.1.99.1). Catalysed by choline dehydrogenase: CHDH (108402357).
2) Betaine aldehyde => Betaine. Betaine aldehyde + NAD+ + H2O <=> Betaine + NADH + 2 H+ (R02565, EC 1.2.1.8). Catalysed by aldehyde dehydrogenase family 7 member A1: ALDH7A1 (108401917). Alternatively: Betaine aldehyde + NADP+ + H2O <=> Betaine + NADPH + 2 H+ (R02566, EC 1.2.1.8). Catalysed by aldehyde dehydrogenase family 7 member A1: ALDH7A1.

Betaine metabolism, animals, betaine => glycine (module M00974, complete in this genome):
1) Betaine => N,N-Dimethylglycine. Betaine + L-Homocysteine <=> N,N-Dimethylglycine + L-Methionine (R02821, EC 2.1.1.5). Catalysed by betaine-homocysteine S-methyltransferase: BHMT (108387740).
2) N,N-Dimethylglycine => Sarcosine. N,N-Dimethylglycine + Tetrahydrofolate + Electron-transferring flavoprotein <=> Sarcosine + 5,10-Methylenetetrahydrofolate + Reduced electron-transferring flavoprotein (R01565, EC 1.5.8.4). Catalysed by dimethylglycine dehydrogenase: DMGDH (108398417).
3) Sarcosine => Glycine. Sarcosine + Tetrahydrofolate + Electron-transferring flavoprotein <=> Glycine + 5,10-Methylenetetrahydrofolate + Reduced electron-transferring flavoprotein (R00611, EC 1.5.8.3). Catalysed by sarcosine dehydrogenase: SARDH (108388196).

Further reactions:
- L-Cystathionine => L-Cysteine. L-Cystathionine + H2O <=> L-Cysteine + Ammonia + 2-Oxobutanoate (R01001, EC 4.4.1.1). Catalysed by cystathionine gamma-lyase: CTH (108386982).
- 5-Methyltetrahydrofolate <=> Tetrahydrofolate. 5-Methyltetrahydrofolate + L-Homocysteine <=> Tetrahydrofolate + L-Methionine (R00946, EC 2.1.1.13). Catalysed by 5-methyltetrahydrofolate--homocysteine methyltransferase: MTR (108404992).
- Tetrahydrofolate <=> 5,10-Methylenetetrahydrofolate. [Protein]-S8-aminomethyldihydrolipoyllysine + Tetrahydrofolate <=> Dihydrolipoylprotein + 5,10-Methylenetetrahydrofolate + Ammonia (R04125, EC 2.1.2.10). Catalysed by glycine cleavage system T protein (aminomethyltransferase): AMT (108383243).
- 5,10-Methylenetetrahydrofolate => 5-Methyltetrahydrofolate. 5-Methyltetrahydrofolate + NADP+ <=> 5,10-Methylenetetrahydrofolate + NADPH + H+ (R01224, EC 1.5.1.53). Catalysed by methylenetetrahydrofolate reductase (NADPH): MTHFR (108385719).
- 5,10-Methylenetetrahydrofolate <=> Dihydrofolate. dUMP + 5,10-Methylenetetrahydrofolate <=> Dihydrofolate + dTMP (R02101, EC 2.1.1.45). Catalysed by thymidylate synthase: TYMS (108396838).
- Dihydrofolate <=> Tetrahydrofolate. Tetrahydrofolate + NAD+ <=> Dihydrofolate + NADH + H+ (R00936, EC 1.5.1.3). Catalysed by dihydrofolate reductase: DHFR (108396455).
- Dihydrofolate <=> Tetrahydrofolate. Tetrahydrofolate + NADP+ <=> Dihydrofolate + NADPH + H+ (R00939, EC 1.5.1.3). Catalysed by dihydrofolate reductase: DHFR.
- 5,10-Methenyltetrahydrofolate => Folinic acid. Folinic acid <=> 5,10-Methenyltetrahydrofolate + H2O (R02300, EC 2.1.2.10). Catalysed by glycine cleavage system T protein (aminomethyltransferase): AMT.
- 5,10-Methenyltetrahydrofolate => Tetrahydrofolate. 5'-Phosphoribosylglycinamide + 5,10-Methenyltetrahydrofolate + H2O <=> 5'-Phosphoribosyl-N-formylglycinamide + Tetrahydrofolate (R04326, EC 2.1.2.2). Catalysed by phosphoribosylamine--glycine ligase / phosphoribosylglycinamide formyltransferase / phosphoribosylformylglycinamidine cyclo-ligase: GART (108396821).
- 10-Formyltetrahydrofolate => Tetrahydrofolate. 10-Formyltetrahydrofolate + NADP+ + H2O <=> Tetrahydrofolate + CO2 + NADPH + H+ (R00941, EC 1.5.1.6). Catalysed by formyltetrahydrofolate dehydrogenase: ALDH1L1 (108384558), ALDH1L2 (108387648).
- 10-Formyltetrahydrofolate <=> Tetrahydrofolate. 10-Formyltetrahydrofolate + 5'-Phosphoribosylglycinamide <=> Tetrahydrofolate + 5'-Phosphoribosyl-N-formylglycinamide (R04325, EC 2.1.2.2). Catalysed by phosphoribosylamine--glycine ligase / phosphoribosylglycinamide formyltransferase / phosphoribosylformylglycinamidine cyclo-ligase: GART.
- 10-Formyltetrahydrofolate <=> Tetrahydrofolate. 10-Formyltetrahydrofolate + 1-(5'-Phosphoribosyl)-5-amino-4-imidazolecarboxamide <=> Tetrahydrofolate + 1-(5'-Phosphoribosyl)-5-formamido-4-imidazolecarboxamide (R04560, EC 2.1.2.3). Catalysed by phosphoribosylaminoimidazolecarboxamide formyltransferase / IMP cyclohydrolase: ATIC (108407060).
- Glycine + S-Adenosyl-L-methionine => Sarcosine + S-Adenosyl-L-homocysteine. S-Adenosyl-L-methionine + Glycine <=> S-Adenosyl-L-homocysteine + Sarcosine (R00367, EC 2.1.1.20). Catalysed by glycine N-methyltransferase: GNMT (108395057).
- L-Homocysteine => L-Methionine. S-Methyl-L-methionine + L-Homocysteine <=> 2 L-Methionine (R11063, EC 2.1.1.10). Catalysed by homocysteine S-methyltransferase: 108398418.
- Folate => Tetrahydrofolate. Tetrahydrofolate + 2 NAD+ <=> Folate + 2 NADH + 2 H+ (R00937, EC 1.5.1.3). Catalysed by dihydrofolate reductase: DHFR.
- Folate => Tetrahydrofolate. Tetrahydrofolate + 2 NADP+ <=> Folate + 2 NADPH + 2 H+ (R00940, EC 1.5.1.3). Catalysed by dihydrofolate reductase: DHFR.
- Folate <=> Dihydrofolate. Dihydrofolate + NAD+ <=> Folate + NADH + H+ (R02235, EC 1.5.1.3). Catalysed by dihydrofolate reductase: DHFR.
- Folate <=> Dihydrofolate. Dihydrofolate + NADP+ <=> Folate + NADPH + H+ (R02236, EC 1.5.1.3). Catalysed by dihydrofolate reductase: DHFR.

Other genes on the map:
- GLDC (108385177): glycine dehydrogenase (decarboxylating), mitochondrial [K00281; EC 1.4.4.2]
- DLD (108398223): dihydrolipoyl dehydrogenase, mitochondrial [K00382; EC 1.8.1.4]
- 108389761: LOW QUALITY PROTEIN: glycine cleavage system H protein, mitochondrial-like [K02437]
- GCSH (108396471): glycine cleavage system H protein, mitochondrial isoform X1 [K02437]
- 118970586: LOW QUALITY PROTEIN: glycine cleavage system H protein, mitochondrial-like [K02437]

Modules complete in this genome:
- Methionine degradation (M00035)
- C1-unit interconversion, eukaryotes (M00141)
- Cysteine biosynthesis, homocysteine + serine => cysteine (M00338)
- Betaine biosynthesis, choline => betaine (M00555)
- Glycine cleavage system (M00621)
- Betaine metabolism, animals, betaine => glycine (M00974)
